A KEGG organism pathway
Organism: Oryctolagus cuniculus (rabbit) (Eukaryotes > Animals > Mammals > Lagomorpha)
The steps and any description are KEGG's general ones. This genome's genes are matched to them by orthology.

Interactions and regulation (reference wiring, genes placed by orthology):
  TRAF3 activates the complex of TBK1 + IKBKE.
  The complex of TBK1 + IKBKE activates IRF3 by phosphorylation.
  IRF3 indirectly activates IRF3.
  IRF3 activates CREBBP/EP300.
  CREBBP/EP300 induces expression of IFNB1.
  IRF3 activates CREBBP/EP300.
  IFNB1 group (IFNB1, 100353390 [IFNA], 100354654 [IFNA], 100355669 [IFNA], 100355912 [IFNA], 100356419 [IFNA], 100356678 [IFNA], 100357194 [IFNA], 100357708 [IFNA]) activates IFNAR1/IFNAR2.
  IFNAR1/IFNAR2 activates JAK1 and TYK2.
  JAK1 activates the complex of STAT2/127491150 [STAT2] + STAT1/127488928 [STAT1].
  The complex of STAT2/127491150 [STAT2] + STAT1/127488928 [STAT1] binds IRF9.
  IRF9 induces expression of EIF2AK2.
  TYK2 activates the complex of STAT2/127491150 [STAT2] + STAT1/127488928 [STAT1].
  CASP8 activates BID.
  BID activates BAX and BAK1.
  BAK1 indirectly activates CYCS group (CYCS, 100341050 [CYC], 100341515 [CYC], 100351037 [CYC], 100353673 [CYC], 100354468 [CYC], 100354724 [CYC], 100355084 [CYC], 100357329 [CYC], 100357840 [CYC], 103347723 [CYC], 108175836 [CYC], 108177422 [CYC], 108178730 [CYC], 127483320 [CYC]).
  CYCS group indirectly activates BAX.
  CYCS group activates CASP9.
  CASP9 activates CASP3.
  MAPK14 group (MAPK14, MAPK13, MAPK12, MAPK11) binds MAP2K6 and MAPKAPK2.
  MAPKAPK2 inhibits ZFP36 by phosphorylation.
  ZFP36 indirectly activates IL6 and CSF2.
  MAP2K6 binds MAPKAPK2.
  MAPK14 group activates MAPKAPK2 by phosphorylation.
  TNFRSF1A activates TRADD.
  CHUK/IKBKB/IKBKG phosphorylates NFKBIA.
  NFKB1/RELA dissociates from NFKBIA.
  The complex of ATG14 + PIK3C3 + BECN1/BECN2/100344446 [BECN] activates MAP1LC3B/MAP1LC3C/MAP1LC3A.
  ATG3 activates MAP1LC3B/MAP1LC3C/MAP1LC3A.
  TP53 induces expression of CDKN1A.
  CDKN1A inhibits CDK4/CDK6.
  CDK4/CDK6 phosphorylates RB1.
  RB1 dissociates from E2F1 group (E2F1, E2F2, E2F3, 127489175 [transcription factor E2F1]).
  GNB1 group (GNB1, GNB2, GNB3, GNB4, GNB5, GNG2, GNG3, GNG4, GNG8, GNG10, GNG11, GNG12, GNG14, GNG13, GNGT1, GNGT2, 127489280 [GNB1], 108178480 [GNG5]) activates PIK3CG/PIK3R5/PIK3R6 and HRAS group (HRAS, KRAS, NRAS, 127489236 [KRAS]).
  HRAS group activates RAF1.
  RAF1 activates MAP2K1/127489461 [MAP2K1] by phosphorylation.
  MAP2K1/127489461 [MAP2K1] activates MAPK1/MAPK3 by phosphorylation.
  MAPK1/MAPK3 activates HIF1A and FOS/JUN by phosphorylation.
  HIF1A induces expression of VEGFA, GRO-A/GRO-B and FGF2.
  FOS/JUN induces expression of PDGFB, VEGFA, ANGPT2, GRO-A/GRO-B and FGF2.
  PIK3CG/PIK3R5/PIK3R6 indirectly activates PREX1.
  PREX1 activates RAC1.
  RAC1 indirectly activates MAPK10/MAPK9/MAPK8.
  MAPK10/MAPK9/MAPK8 activates NFKB1/RELA.
  NFKB1/RELA induces expression of IL6, CXCL8, GRO-A/GRO-B and FGF2.
  SYK activates HRAS group, PIK3CA group (PIK3CA, PIK3CB, PIK3CD, PIK3R3, PIK3R1) and PLCG2.
  PIK3CA group activates Phosphatidylinositol-3,4,5-trisphosphate.
  Phosphatidylinositol-3,4,5-trisphosphate activates AKT2/AKT3/AKT1.
  AKT2/AKT3/AKT1 indirectly activates MTOR.
  AKT2/AKT3/AKT1 activates CHUK/IKBKB/IKBKG by phosphorylation.
  NFKBIA dissociates from NFKB1/RELA.
  PLCG2 activates D-myo-Inositol 1,4,5-trisphosphate and Diacylglycerol.
  D-myo-Inositol 1,4,5-trisphosphate activates ITPR1/ITPR2/ITPR3.
  ITPR1/ITPR2/ITPR3 activates Calcium cation.
  Calcium cation activates CALML4 group (CALML4, CALM1, CALM2, CALM3, 100347856 [CALM], 103345165 [CALM]).
  CALML4 group binds PPP3CA group (PPP3CA, PPP3CB, PPP3CC, PPP3R2).
  PPP3CA group activates NFATC1 group (NFATC1, NFATC2, NFATC3, NFATC4) by dephosphorylation.
  NFATC1 group induces expression of RCAN1, GRO-A/GRO-B and FGF2.
  PLCG1 activates D-myo-Inositol 1,4,5-trisphosphate and Diacylglycerol.
  MAP2K4/MAP2K7 activates MAPK10/MAPK9/MAPK8.
  MAPK10/MAPK9/MAPK8 activates FOS/JUN by phosphorylation.
  IL6ST activates JAK2.
  JAK2 activates STAT3.
  GSK3B inhibits CTNNB1 by phosphorylation.
  CTNNB1 activates TCF7 group (TCF7, TCF7L1, TCF7L2, LEF1).
  TCF7 group induces expression of JUN, CREB1 and MYC.

Genes:
  FAS (100008609): Fas cell surface death receptor [K04390]
  IL6 (100008733): interleukin 6 [K05405]
  CASP3 (100008840): caspase 3 [K02187; EC 3.4.22.56]
  JUN (100008856): Jun proto-oncogene, AP-1 transcription factor subunit [K04448]
  NFATC3 (100008859): nuclear factor of activated T-cells 3 [K17333]
  VEGFA (100008899): vascular endothelial growth factor [K05448]
  ITPR3 (100008939): inositol 1,4,5-trisphosphate receptor type 3 [K04960]
  GNB5 (100008941): G protein subunit beta 5 [K04539]
  CD86 (100008999): T-lymphocyte activation antigen CD86 precursor [K05413]
  EIF2AK2 (100009013): eukaryotic translation initiation factor 2 alpha kinase 2 [K16195; EC 2.7.11.1]
  TLR3 (100009024): toll-like receptor 3 precursor [K05401]
  CDK4 (100009039): cyclin dependent kinase 4 [K02089; EC 2.7.11.22]
  CDK6 (100009040): cyclin dependent kinase 6 [K02091; EC 2.7.11.22]
  FGF2 (100009068): fibroblast growth factor 2 [K18497]
  C3 (100009121): complement C3 alpha chain [K03990]
  CXCL8 (100009129): C-X-C motif chemokine ligand 8 [K10030]
  GRO-A (100009245): GRO [K05505]
  PTGS2 (100009248): prostaglandin-endoperoxide synthase 2 [K11987; EC 1.14.99.1]
  TP53 (100009292): tumor protein p53 [K04451]
  MAP2K1 (100009316): mitogen-activated protein kinase kinase 1 [K04368; EC 2.7.12.2]
  PPP3CA (100009423): protein phosphatase 3 catalytic subunit alpha [K04348; EC 3.1.3.16]
  MAPKAPK2 (100009438): mitogen-activated protein kinase-activated protein kinase 2 [K04443; EC 2.7.11.1]
  PPP3CB (100009487): protein phosphatase 3 catalytic subunit beta [K04348; EC 3.1.3.16]
  ITPR1 (100009505): inositol 1,4,5-trisphosphate receptor type 1 [K04958]
  HIF1A (100009579): hypoxia inducible factor 1 alpha subunit [K08268]
  CCR5 (100101579): C-C motif chemokine receptor 5 [K04180]
  CASP9 (100101592): caspase 9 [K04399; EC 3.4.22.62]
  CTNNB1 (100125985): catenin beta 1 [K02105]
  CCR3 (100189557): C-C chemokine receptor type 3 [K04178]
  MYC (100327265): v-myc avian myelocytomatosis viral oncogene homolog [K04377]
  GRO-B (100328583): GRO beta protein [K05505]
  CSF2 (100328720): colony stimulating factor 2 [K05427]
  IKBKG (100328905): inhibitor of nuclear factor kappa [K07210]
  CCR1 (100328940): C-C chemokine receptor type 1 [K04176]
  100328967: RLA class I histocompatibility antigen, alpha chain 19-1 precursor [K06751]
  PIK3R5 (100337757): phosphoinositide-3-kinase regulatory subunit 5 [K21290]
  GNB1 (100337783): G protein subunit beta 1 [K04536]
  PIK3CA (100337822): phosphatidylinositol-4,5-bisphosphate 3-kinase catalytic subunit alpha [K00922; EC 2.7.1.153]
  TRADD (100337888): TNFRSF1A associated via death domain [K03171]
  MAPK10 (100337999): mitogen-activated protein kinase 10 [K04440; EC 2.7.11.24]
  IFNAR2 (100338097): interferon alpha and beta receptor subunit 2 [K05131]
  GNB4 (100338332): G protein subunit beta 4 [K04538]
  FOS (100338345): Fos proto-oncogene, AP-1 transcription factor subunit [K04379]
  IFNAR1 (100338604): interferon alpha and beta receptor subunit 1 [K05130]
  100338822: RLA class I histocompatibility antigen, alpha chain 11/11 [K06751]
  TCF7 (100339216): transcription factor 7 (T-cell specific, HMG-box) [K02620]
  100339821: LOW QUALITY PROTEIN: RLA class I histocompatibility antigen, alpha chain 11/11 [K06751]
  RCAN1 (100339855): calcipressin-1 isoform X2 [K17901]
  RAC1 (100339873): ras-related C3 botulinum toxin substrate 1 (rho family, small GTP binding protein Rac1) [K04392]
  LYN (100340056): LYN proto-oncogene, Src family tyrosine kinase [K05854; EC 2.7.10.2]
  PLCG2 (100340139): phospholipase [K05859; EC 3.1.4.11]
  ZFP36 (100340391): tristetraprolin [K15308]
  TCF7L1 (100340471): transcription factor 7 like 1 [K04490]
  PIK3R6 (100340526): phosphoinositide-3-kinase regulatory subunit 6 [K21290]
  CREBBP (100340619): CREB binding protein [K04498; EC 2.3.1.48]
  100341050: cytochrome c-like [K08738]
  CYCS (100341175): cytochrome c [K08738]
  100341515: cytochrome c-like [K08738]
  SRC (100341599): SRC proto-oncogene, non-receptor tyrosine kinase [K05704; EC 2.7.10.2]
  MAPK14 (100341695): mitogen-activated protein kinase 14 [K04441; EC 2.7.11.24]
  IFNGR1 (100341787): interferon gamma receptor 1 [K05132]
  BAK1 (100342046): BCL2 antagonist/killer 1 [K14021]
  GNG11 (100342201): G protein subunit gamma 11 [K04546]
  GNGT1 (100342450): G protein subunit gamma transducin 1 [K04548]
  100342501: ubiquitin B/C [K08770]
  MAPK9 (100342664): mitogen-activated protein kinase 9 [K04440; EC 2.7.11.24]
  AKT2 (100342852): AKT serine/threonine kinase 2 [K04456; EC 2.7.11.1]
  IFNB1 (100342931): interferon beta 1 [K05415]
  100343047: ubiquitin [K02927]
  STAT1 (100343893): signal transducer and activator of transcription 1 [K11220]
  HCK (100343961): tyrosine-protein kinase HCK [K08893; EC 2.7.10.2]
  PIK3CG (100344144): phosphatidylinositol-4,5-bisphosphate 3-kinase catalytic subunit gamma [K21289; EC 2.7.1.153]
  MAPK13 (100344161): mitogen-activated protein kinase 13 [K04441; EC 2.7.11.24]
  NRAS (100344241): neuroblastoma RAS viral oncogene homolog [K07828]
  IRF9 (100344432): interferon regulatory factor 9 [K04693]
  100344446: LOW QUALITY PROTEIN: beclin-1-like [K08334]
  STAT2 (100344467): signal transducer and activator of transcription 2 [K11221]
  PPP3R2 (100344533): protein phosphatase 3 regulatory subunit B, beta [K06268]
  TYK2 (100344622): tyrosine kinase 2 [K11219; EC 2.7.10.2]
  MAP2K4 (100344852): mitogen-activated protein kinase kinase 4 [K04430; EC 2.7.12.2]
  PIK3CB (100345181): phosphatidylinositol-4,5-bisphosphate 3-kinase catalytic subunit beta [K00922; EC 2.7.1.153]
  PIK3R3 (100345250): phosphatidylinositol 3-kinase regulatory subunit gamma [K02649]
  CCR8 (100345500): C-C motif chemokine receptor 8 [K04183]
  CALML4 (100345526): calmodulin like 4 [K02183]
  SYK (100345556): spleen associated tyrosine kinase [K05855; EC 2.7.10.2]
  ICAM1 (100345640): intercellular adhesion molecule 1 [K06490]
  TNFRSF1A (100346106): TNF receptor superfamily member 1A [K03158]
  100346213: ubiquitin-40S ribosomal protein S27a-like [K02977]
  E2F2 (100346379): transcription factor E2F2 [K09389]
  GNB3 (100346625): G protein subunit beta 3 [K07825]
  MAPK8 (100346929): mitogen-activated protein kinase 8 [K04440; EC 2.7.11.24]
  NFATC4 (100347003): nuclear factor of activated T-cells 4 [K17334]
  CCR4 (100347328): C-C motif chemokine receptor 4 [K04179]
  MAPK1 (100347345): mitogen-activated protein kinase 1 [K04371; EC 2.7.11.24]
  RAF1 (100347407): Raf-1 proto-oncogene, serine/threonine kinase [K04366; EC 2.7.11.1]
  KRAS (100347487): KRAS proto-oncogene, GTPase [K07827]
  100347856: calmodulin-like protein 3 [K02183]
  GNG3 (100348350): G protein subunit gamma 3 [K04540]
  RPS27A (100348379): ubiquitin-40S ribosomal protein S27a [K02977]
  CD200R1 (100348412): cell surface glycoprotein CD200 receptor 1 precursor [K21668]
  CASP8 (100348477): caspase 8 [K04398; EC 3.4.22.61]
  CDKN1A (100348489): cyclin dependent kinase inhibitor 1A [K06625]
  MAPK3 (100348561): mitogen-activated protein kinase 3 [K04371; EC 2.7.11.24]
  PIK3CD (100348663): phosphatidylinositol-4,5-bisphosphate 3-kinase catalytic subunit delta [K00922; EC 2.7.1.153]
  100348666: cell surface glycoprotein CD200 receptor [K21668]
  STAT3 (100348778): signal transducer and activator of transcription 3 [K04692]
  GSK3B (100348842): glycogen synthase kinase 3 beta [K03083; EC 2.7.11.26]
  ATG3 (100348916): ubiquitin-like-conjugating enzyme ATG3 [K08343]
  100348995: RLA class I histocompatibility antigen, alpha chain 11/11 isoform X16 [K06751]
  100349085: RLA class I histocompatibility antigen, alpha chain 11/11 [K06751]
  100349247: HLA class I histocompatibility antigen, B alpha chain isoform X2 [K06751]
  IL6ST (100349330): interleukin 6 signal transducer [K05060]
  NFKB1 (100349426): nuclear factor kappa [K02580]
  MAP1LC3B (100349465): microtubule associated protein 1 light chain 3 beta [K10435]
  MAP1LC3C (100349519): microtubule associated protein 1 light chain 3 gamma [K10435]
  100349757: RLA class I histocompatibility antigen, alpha chain 11/11 [K06751]
  PLCG1 (100349958): phospholipase [K01116; EC 3.1.4.11]
  CALM1 (100350107): calmodulin 1 [K02183]
  MAPK12 (100350614): mitogen-activated protein kinase 12 [K04441; EC 2.7.11.24]
  100351037: cytochrome c-like [K08738]
  UBB (100351347): ubiquitin [K08770]
  CREB1 (100351999): cAMP responsive element binding protein 1 [K05870]
  BECN1 (100352353): beclin 1 [K08334]
  NFATC1 (100352378): nuclear factor of activated T-cells 1 [K04446]
  CALM2 (100352392): calmodulin 2 [K02183]
  JAK1 (100352594): Janus kinase 1 [K11217; EC 2.7.10.2]
  LEF1 (100352691): lymphoid enhancer binding factor 1 [K04492]
  GNG2 (100352954): G protein subunit gamma 2 [K07826]
  E2F3 (100353173): transcription factor E2F3 isoform X1 [K06620]
  ANGPT2 (100353377): angiopoietin 2 [K05466]
  100353390: interferon alpha-21-like [K05414]
  100353673: cytochrome c [K08738]
  AKT3 (100353706): AKT serine/threonine kinase 3 [K04456; EC 2.7.11.1]
  NFATC2 (100353824): nuclear factor of activated T-cells 2 [K17332]
  EP300 (100354135): E1A binding protein p300 [K04498; EC 2.3.1.48]
  IKBKE (100354455): inhibitor of nuclear factor kappa-B kinase subunit epsilon isoform X1 [K07211; EC 2.7.11.10]
  100354468: cytochrome c-like [K08738]
  100354611: H-2 class I histocompatibility antigen, Q10 alpha chain isoform X4 [K06751]
  100354654: interferon alpha-21-like [K05414]
  BECN2 (100354712): beclin 2 [K08334]
  100354724: cytochrome c-like [K08738]
  CALM3 (100354905): calmodulin 3 [K02183]
  100355084: cytochrome c [K08738]
  MAP2K6 (100355230): mitogen-activated protein kinase kinase 6 [K04433; EC 2.7.12.2]
  100355380: patr class I histocompatibility antigen, A-2 alpha chain isoform X2 [K06751]
  GNG8 (100355417): G protein subunit gamma 8 [K04544]
  100355669: interferon alpha-21-like [K05414]
  BAX (100355675): BCL2 associated X, apoptosis regulator [K02159]
  CHUK (100355888): conserved helix-loop-helix ubiquitous kinase [K04467; EC 2.7.11.10]
  100355912: interferon alpha-5-like [K05414]
  BID (100355991): BH3 interacting domain death agonist [K04726]
  MTOR (100356164): mechanistic target of rapamycin [K07203; EC 2.7.11.1]
  PPP3CC (100356245): protein phosphatase 3 catalytic subunit gamma [K04348; EC 3.1.3.16]
  RLA-A3 (100356371): MHC class I antigen-like precursor [K06751]
  IKBKB (100356401): inhibitor of nuclear factor kappa [K07209; EC 2.7.11.10]
  100356419: interferon alpha-14-like [K05414]
  PIK3C3 (100356448): phosphatidylinositol 3-kinase catalytic subunit type 3 [K00914; EC 2.7.1.137]
  100356678: interferon alpha-1/13-like [K05414]
  GNB2 (100356799): G protein subunit beta 2 [K04537]
  ITPR2 (100356806): inositol 1,4,5-trisphosphate receptor type 2 [K04959]
  E2F1 (100356957): transcription factor E2F1 [K17454]
  100357194: interferon alpha-21-like [K05414]
  PREX1 (100357266): phosphatidylinositol-3,4,5-trisphosphate-dependent Rac exchanger 1 protein [K12365]
  100357329: cytochrome c [K08738]
  NFKBIA (100357341): NFKB inhibitor alpha [K04734]
  RB1 (100357431): retinoblastoma-associated protein isoform X1 [K06618]
  100357708: interferon alpha-21-like [K05414]
  100357840: cytochrome c-like [K08738]
  PIK3R1 (100357841): phosphoinositide-3-kinase regulatory subunit 1 [K02649]
  ATG14 (100357931): beclin 1-associated autophagy-related key regulator [K17889]
  JAK2 (100358134): Janus kinase 2 [K04447; EC 2.7.10.2]
  TCF7L2 (100358378): transcription factor 7 like 2 [K04491]
  TBK1 (100358771): TANK binding kinase 1 [K05410; EC 2.7.11.10]
  PDGFB (100358772): platelet derived growth factor subunit [K17386]
  TRAF3 (100359083): TNF receptor associated factor 3 [K03174]
  103345165: calmodulin-like protein 3 [K02183]
  MAP2K7 (103345313): mitogen-activated protein kinase kinase 7 [K04431; EC 2.7.12.2]
  MAPK11 (103346035): mitogen-activated protein kinase 11 [K04441; EC 2.7.11.24]
  IRF3 (103346571): interferon regulatory factor 3 isoform X1 [K05411]
  103347723: cytochrome c-like [K08738]
  GNG12 (103350153): G protein subunit gamma 12 [K04347]
  GNG4 (103350926): G protein subunit gamma 4 [K04541]
  108175836: cytochrome c [K08738]
  GNG14 (108176185): guanine nucleotide-binding protein G(I)/G(S)/G(O) subunit gamma-7 [K04347]
  GNG10 (108177128): G protein subunit gamma 10 [K04545]
  108177422: cytochrome c-like [K08738]
  108178480: guanine nucleotide-binding protein G(I)/G(S)/G(O) subunit gamma-5 [K04542]
  GNGT2 (108178552): G protein subunit gamma transducin 2 [K04549]
  108178730: cytochrome c-like [K08738]
  127483320: cytochrome c [K08738]
  RELA (127485184): transcription factor p65 isoform X1 [K04735]
  AKT1 (127486116): RAC-alpha serine/threonine-protein kinase isoform X1 [K04456; EC 2.7.11.1]
  127486160: uncharacterized protein LOC127486160 isoform X1 [K02977]
  HRAS (127486605): GTPase HRas isoform X1 [K02833]
  UBC (127488867): LOW QUALITY PROTEIN: polyubiquitin-C [K08770]
  127488928: signal transducer and activator of transcription 1-alpha/beta [K11220]
  127489175: LOW QUALITY PROTEIN: transcription factor E2F1-like [K17454]
  127489236: GTPase KRas-like [K07827]
  127489280: guanine nucleotide-binding protein G(I)/G(S)/G(T) subunit beta-1 [K04536]
  127489461: LOW QUALITY PROTEIN: dual specificity mitogen-activated protein kinase kinase 1-like [K04368; EC 2.7.12.2]
  GNG13 (127489712): guanine nucleotide-binding protein G(I)/G(S)/G(O) subunit gamma-13 [K04547]
  UBA52 (127489798): ubiquitin-60S ribosomal protein L40 [K02927]
  MAP1LC3A (127491124): microtubule-associated proteins 1A/1B light chain 3A [K10435]
  127491150: LOW QUALITY PROTEIN: signal transducer and activator of transcription 2-like [K11221]

Compounds on the reference map, across all species:
Calcium cation; Diacylglycerol; Phosphatidylethanolamine; D-myo-Inositol 1,4,5-trisphosphate; Phosphatidylinositol-3,4,5-trisphosphate

This pathway is Kaposi sarcoma-associated herpesvirus infection - Oryctolagus cuniculus (rabbit).
KEGG pathway ocu05167
Class: Human Diseases > Infectious disease: viral

Kaposi sarcoma-associated herpesvirus (KSHV), also known as human herpesvirus 8 (HHV-8), is the most recently identified human tumor virus, and is associated with the pathogenesis of Kaposi's sarcoma (KS), primary effusion lymphoma (PEL), and Multicentric Castleman's disease (MCD). Like all other herpesviruses, KSHV displays two modes of life cycle, latency and lytic replication, which are characterized by the patterns of viral gene expression. Genes expressed in latency (LANA, v-cyclin, v-FLIP, Kaposins A, B and C and viral miRNAs) are mainly thought to facilitate the establishment of life long latency in its host and survival against the host innate, and adaptive immune surveillance mechanisms. Among the viral proteins shown to be expressed during lytic replication are potent signaling molecules such as vGPCR, vIL6, vIRFs, vCCLs, K1 and K15, which have been implicated experimentally in the angiogenic and inflammatory phenotype observed in KS lesions. Several of these latent viral and lytic proteins are known to transform host cells, linking KSHV with the development of severe human malignancies.

Diseases:
  Kaposi sarcoma (H00041)

Related pathways:
  MAPK signaling pathway; NF-kappa B signaling pathway; Cell cycle; p53 signaling pathway; Autophagy - animal; Endocytosis; PI3K-Akt signaling pathway; Apoptosis; Wnt signaling pathway; Complement and coagulation cascades; Toll-like receptor signaling pathway; JAK-STAT signaling pathway; Natural killer cell mediated cytotoxicity; TNF signaling pathway

References:
  Lee HR et al. Modulation of Immune System by Kaposi's Sarcoma-Associated Herpesvirus: Lessons from Viral Evasion Strategies. Front Microbiol 3:44 (2012) doi:10.3389/fmicb.2012.00044
  Liang C et al. Immune evasion in Kaposi's sarcoma-associated herpes virus associated oncogenesis. Semin Cancer Biol 18:423-36 (2008) doi:10.1016/j.semcancer.2008.09.003
  Cai Q et al. Molecular biology of Kaposi's sarcoma-associated herpesvirus and related oncogenesis. Adv Virus Res 78:87-142 (2010) doi:10.1016/B978-0-12-385032-4.00003-3
  Rezaee SA et al. Kaposi's sarcoma-associated herpesvirus immune modulation: an overview. J Gen Virol 87:1781-804 (2006) doi:10.1099/vir.0.81919-0
  Areste C and Blackbourn DJ. Modulation of the immune system by Kaposi's sarcoma-associated herpesvirus. Trends Microbiol 17:119-29 (2009) doi:10.1016/j.tim.2008.12.001
  Mark L et al. Kaposi's sarcoma-associated herpes virus complement control protein: KCP--complement inhibition and more. Mol Immunol 44:11-22 (2007) doi:10.1016/j.molimm.2006.06.018
  Weber KS et al. Selective recruitment of Th2-type cells and evasion from a cytotoxic immune response mediated by viral macrophage inhibitory protein-II.
  Stine JT et al. KSHV-encoded CC chemokine vMIP-III is a CCR4 agonist, stimulates angiogenesis, and selectively chemoattracts TH2 cells. Blood 95:1151-7 (2000)
  Schulz TF and Cesarman E. Kaposi Sarcoma-associated Herpesvirus: mechanisms of oncogenesis. Curr Opin Virol 14:116-28 (2015) doi:10.1016/j.coviro.2015.08.016
  Endres MJ et al. The Kaposi's sarcoma-related herpesvirus (KSHV)-encoded chemokine vMIP-I is a specific agonist for the CC chemokine receptor (CCR)8. J Exp Med 189:1993-8 (1999) doi:10.1084/jem.189.12.1993
  Choi YB and Nicholas J. Autocrine and paracrine promotion of cell survival and virus replication by human herpesvirus 8 chemokines. J Virol 82:6501-13 (2008) doi:10.1128/JVI.02396-07
  McCormick C and Ganem D. The kaposin B protein of KSHV activates the p38/MK2 pathway and stabilizes cytokine mRNAs. Science 307:739-41 (2005) doi:10.1126/science.1105779
  Wang HW and Boshoff C. Linking Kaposi virus to cancer-associated cytokines. Trends Mol Med 11:309-12 (2005) doi:10.1016/j.molmed.2005.06.002
  Jarviluoma A and Ojala PM. Cell signaling pathways engaged by KSHV. Biochim Biophys Acta 1766:140-58 (2006) doi:10.1016/j.bbcan.2006.05.001
  Wang HW et al. Characterization of an anti-apoptotic glycoprotein encoded by Kaposi's sarcoma-associated herpesvirus which resembles a spliced variant of human survivin. EMBO J 21:2602-15 (2002) doi:10.1093/emboj/21.11.2602
  Djerbi M et al. The inhibitor of death receptor signaling, FLICE-inhibitory protein defines a new class of tumor progression factors. J Exp Med 190:1025-32 (1999) doi:10.1084/jem.190.7.1025
  Chaudhary PM et al. Modulation of the NF-kappa B pathway by virally encoded death effector domains-containing proteins. Oncogene 18:5738-46 (1999) doi:10.1038/sj.onc.1202976
  Field N et al. KSHV vFLIP binds to IKK-gamma to activate IKK. J Cell Sci 116:3721-8 (2003) doi:10.1242/jcs.00691
  Mesri EA et al. Kaposi's sarcoma and its associated herpesvirus. Nat Rev Cancer 10:707-19 (2010) doi:10.1038/nrc2888
  Ishido S et al. Downregulation of major histocompatibility complex class I molecules by Kaposi's sarcoma-associated herpesvirus K3 and K5 proteins. J Virol 74:5300-9 (2000) doi:10.1128/JVI.74.11.5300-5309.2000
  Li Q et al. Downregulation of gamma interferon receptor 1 by Kaposi's sarcoma-associated herpesvirus K3 and K5. J Virol 81:2117-27 (2007) doi:10.1128/JVI.01961-06
  Thomas M et al. Down-regulation of NKG2D and NKp80 ligands by Kaposi's sarcoma-associated herpesvirus K5 protects against NK cell cytotoxicity. Proc Natl Acad Sci U S A 105:1656-61 (2008) doi:10.1073/pnas.0707883105
  Coscoy L and Ganem D. A viral protein that selectively downregulates ICAM-1 and B7-2 and modulates T cell costimulation. J Clin Invest 107:1599-606 (2001) doi:10.1172/JCI12432
  Pratt ZL and Sugden B. How human tumor viruses make use of autophagy. Cells 1:617-30 (2012) doi:10.3390/cells1030617
  Schulz TF and Moore PS. Kaposi's sarcoma-associated herpesvirus: a new human tumor virus, but how? Trends Microbiol 7:196-200 (1999) doi:10.1016/S0966-842X(99)01495-X
  Moore PS and Chang Y. Antiviral activity of tumor-suppressor pathways: clues from molecular piracy by KSHV. Trends Genet 14:144-50 (1998) PMID:9594662
  Verma SC and Robertson ES. Molecular biology and pathogenesis of Kaposi sarcoma-associated herpesvirus. FEMS Microbiol Lett 222:155-63 (2003) doi:10.1016/S0378-1097(03)00261-1
  Jenner RG and Boshoff C. The molecular pathology of Kaposi's sarcoma-associated herpesvirus. Biochim Biophys Acta 1602:1-22 (2002) doi:10.1016/S0304-419X(01)00040-3
  Foster-Cuevas M et al. Human herpesvirus 8 K14 protein mimics CD200 in down-regulating macrophage activation through CD200 receptor. J Virol 78:7667-76 (2004) doi:10.1128/JVI.78.14.7667-7676.2004
  Sodhi A et al. The Kaposi's sarcoma-associated herpes virus G protein-coupled receptor up-regulates vascular endothelial growth factor expression and secretion through mitogen-activated protein kinase and p38 pathways acting on hypoxia-inducible factor 1alpha. Cancer Res 60:4873-80 (2000)
  Abere B and Schulz TF. KSHV non-structural membrane proteins involved in the activation of intracellular signaling pathways and the pathogenesis of Kaposi's sarcoma. Curr Opin Virol 20:11-19 (2016) doi:10.1016/j.coviro.2016.07.008
  Sodhi A et al. Viral hijacking of G-protein-coupled-receptor signalling networks. Nat Rev Mol Cell Biol 5:998-1012 (2004) doi:10.1038/nrm1529
  Montaner S. Akt/TSC/mTOR activation by the KSHV G protein-coupled receptor: emerging insights into the molecular oncogenesis and treatment of Kaposi's sarcoma. Cell Cycle 6:438-43 (2007) doi:10.4161/cc.6.4.3843
  Bala K et al. Kaposi's sarcoma herpesvirus K15 protein contributes to virus-induced angiogenesis by recruiting PLCgamma1 and activating NFAT1-dependent RCAN1 expression. PLoS Pathog 8:e1002927 (2012) doi:10.1371/journal.ppat.1002927
  Lagunoff M et al. Deregulated signal transduction by the K1 gene product of Kaposi's sarcoma-associated herpesvirus. Proc Natl Acad Sci U S A 96:5704-9 (1999) doi:10.1073/pnas.96.10.5704
  Sousa-Squiavinato AC et al. Biology and oncogenicity of the Kaposi sarcoma herpesvirus K1 protein. Rev Med Virol 25:273-85 (2015) doi:10.1002/rmv.1843
  Havemeier A et al. Activation of NF-kappaB by the Kaposi's sarcoma-associated herpesvirus K15 protein involves recruitment of the NF-kappaB-inducing kinase, IkappaB kinases, and phosphorylation of p65. J Virol 88:13161-72 (2014) doi:10.1128/JVI.01766-14
  Brinkmann MM et al. Modulation of host gene expression by the K15 protein of Kaposi's sarcoma-associated herpesvirus. J Virol 81:42-58 (2007) doi:10.1128/JVI.00648-06
  Wang L et al. Immortalization of primary endothelial cells by the K1 protein of Kaposi's sarcoma-associated herpesvirus. Cancer Res 66:3658-66 (2006) doi:10.1158/0008-5472.CAN-05-3680
  Morris VA et al. The KSHV viral IL-6 homolog is sufficient to induce blood to lymphatic endothelial cell differentiation. Virology 428:112-20 (2012) doi:10.1016/j.virol.2012.03.013
  Purushothaman P et al. Molecular biology of KSHV lytic reactivation. Viruses 7:116-53 (2015) doi:10.3390/v7010116
  Fujimuro M and Hayward SD. Manipulation of glycogen-synthase kinase-3 activity in KSHV-associated cancers. J Mol Med (Berl) 82:223-31 (2004) doi:10.1007/s00109-003-0519-7
  Purushothaman P et al. KSHV Genome Replication and Maintenance. Front Microbiol 7:54 (2016) doi:10.3389/fmicb.2016.00054
